Organism: Spirodela polyrhiza
Source: MapMan bin assignment (PLAZA 5.0)

Subgroup 1 (1):
Spipo17G0036400

Activating E1 heterodimer (2):
Spipo14G0049000, Spipo3G0049500

E2 (1):
Spipo9G0021600

Ligase E3 activities (4):
Spipo2G0073100, Spipo27G0010400, Spipo3G0078000, Spipo9G0013700

MapMan bin: Protein homeostasis > ubiquitin-proteasome system > ubiquitin-fold protein conjugation > RUB/NEDD8 conjugation (neddylation)
Identifier: 19.2.2.3
Parent bin: Protein homeostasis > ubiquitin-proteasome system > ubiquitin-fold protein conjugation
Child terms with annotated genes: Protein homeostasis > ubiquitin-proteasome system > ubiquitin-fold protein conjugation > RUB/NEDD8 conjugation (neddylation) > ubiquitin-fold protein (RUB) (1); Protein homeostasis > ubiquitin-proteasome system > ubiquitin-fold protein conjugation > RUB/NEDD8 conjugation (neddylation) > RUB activating E1 heterodimer (2); Protein homeostasis > ubiquitin-proteasome system > ubiquitin-fold protein conjugation > RUB/NEDD8 conjugation (neddylation) > RUB conjugation E2 protein (RCE1) (1); Protein homeostasis > ubiquitin-proteasome system > ubiquitin-fold protein conjugation > RUB/NEDD8 conjugation (neddylation) > RUB ligase E3 activities (4)
